L-histidine degradation into L-glutamate in Parastrongyloides trichosuri

Class: Amino-acid degradation. Proteins placed by automatic annotation (unreviewed entries).

Sub-pathway: N-formimidoyl-L-glutamate from L-histidine
Step 1 of 3: histidine ammonia-lyase (EC 4.3.1.3). Genes: A0A0N4ZM22
  L-histidine = trans-urocanate + NH4(+) [RHEA:21232]
Step 2 of 3: urocanate hydratase (EC 4.2.1.49). Genes: A0A0N4Z4Y8
  4-imidazolone-5-propanoate = trans-urocanate + H2O [RHEA:13101]
Step 3 of 3: imidazolonepropionase (EC 3.5.2.7). Genes: A0A0N4ZY24
  4-imidazolone-5-propanoate + H2O = N-formimidoyl-L-glutamate [RHEA:23660]
